Organism: Acetobacter pasteurianus. Proteins placed by automatic annotation (unreviewed entries).

Sub-pathway: betaine aldehyde from choline (cytochrome c reductase route)
Step 1 of 1: choline dehydrogenase (EC 1.1.99.1). Genes: betA (APE01nite_24500, A0A4Y3TXY5)
  choline + A = betaine aldehyde + AH2 [RHEA:17433]

Pathway: betaine biosynthesis via choline pathway (amine and polyamine biosynthesis) in Acetobacter pasteurianus.
